Membrane Lipid Metabolism in Acidithiobacillus caldus ATCC 51756
Subsystem of EMBL GEMs Acidithiobacillus caldus ATCC 51756, a genome-scale metabolic model of Acidithiobacillus caldus ATCC 51756. It holds 34 reactions and 12 genes.
The model file names no subsystems; reactions are grouped by the subsystem or pathway that their identifiers have in BiGG, VMH, KEGG or MetaCyc, so a group may be only a fragment of its pathway.

1. Acyl-CoA dehydrogenase (octadecanoyl-CoA)
   FAD + Stearoyl-CoA (n-C18:0CoA) <-> FADH2 + Trans-Octadec-2-enoyl-CoA  (cytosol)

2. 3-cis-2-trans-enoyl-CoA isomerase, EC 5.3.3.8
   Octadecenoyl-CoA (n-C18:1CoA) <-> Trans-Octadec-2-enoyl-CoA  (cytosol)
   Genes: WP_082179271.1

3. 3-hydroxyacyl-CoA dehydratase (3-hydroxyoctadecanoyl-CoA), EC 4.2.1.134
   (S)-3-Hydroxyoctadecanoyl-CoA <-> H2O + Trans-Octadec-2-enoyl-CoA  (cytosol)

4. 3-cis-2-trans-enoyl-CoA isomerase, EC 5.3.3.8
   Tetradecenoyl-CoA (n-C14:1CoA) <-> Trans-Tetradec-2-enoyl-CoA  (cytosol)
   Genes: WP_082179271.1

5. 3-hydroxyacyl-CoA dehydratase (3-hydroxytetradecanoyl-CoA), EC 4.2.1.74
   (S)-3-Hydroxytetradecanoyl-CoA <-> H2O + Trans-Tetradec-2-enoyl-CoA  (cytosol)

6. 3-cis-2-trans-enoyl-CoA isomerase, EC 5.3.3.8
   Hexadecenoyl-CoA (n-C16:1CoA) <-> Trans-Hexadec-2-enoyl-CoA  (cytosol)
   Genes: WP_082179271.1

7. Acyl-CoA dehydrogenase (hexadecanoyl-CoA), EC 1.3.99.3
   FAD + Palmitoyl-CoA (n-C16:0CoA) <-> FADH2 + Trans-Hexadec-2-enoyl-CoA  (cytosol)

8. 3-hydroxyacyl-CoA dehydratase (3-hydroxyhexadecanoyl-CoA), EC 4.2.1.74
   (S)-3-Hydroxyhexadecanoyl-CoA <-> H2O + Trans-Hexadec-2-enoyl-CoA  (cytosol)

9. 3-hydroxyacyl-CoA dehydrogenase (3-oxotetradecanoyl-CoA), EC 1.1.1.35
   (S)-3-Hydroxytetradecanoyl-CoA + NAD+ -> 3-Oxotetradecanoyl-CoA + H+ + NADH  (cytosol)
   Genes: WP_082179271.1

10. 3-hydroxyacyl-CoA dehydrogenase (3-oxohexadecanoyl-CoA), EC 1.1.1.35
   (S)-3-Hydroxyhexadecanoyl-CoA + NAD+ -> 3-Oxohexadecanoyl-CoA + H+ + NADH  (cytosol)
   Genes: WP_082179271.1

11. Acetyl-CoA C-acyltransferase (tetradecanoyl-CoA) (r), EC 2.3.1.9
   Acetyl-CoA + Tetradecanoyl-CoA (n-C14:0CoA) <-> 3-Oxohexadecanoyl-CoA + CoA  (cytosol)

12. 3-hydroxyacyl-CoA dehydrogenase (3-oxooctadecanoyl-CoA), EC 1.1.1.35
   (S)-3-Hydroxyoctadecanoyl-CoA + NAD+ -> 3-Oxooctadecanoyl-CoA + H+ + NADH  (cytosol)
   Genes: WP_082179271.1

13. Acetyl-CoA acyltransferase (hexadecanoyl-CoA), (r)
   3-Oxooctadecanoyl-CoA + CoA <-> Acetyl-CoA + Palmitoyl-CoA (n-C16:0CoA)  (cytosol)

14. Acetyl-CoA C-acyltransferase (hexanoyl-CoA) (r), EC 2.3.1.9
   Acetyl-CoA + Hexanoyl-CoA (n-C6:0CoA) <-> 3-Oxooctanoyl-CoA + CoA  (cytosol)

15. 3-hydroxyacyl-CoA dehydrogenase (3-oxooctanoyl-CoA), EC 1.1.1.35
   3-Oxooctanoyl-CoA + H+ + NADH <-> (S)-3-Hydroxyoctanoyl-CoA + NAD+  (cytosol)

16. 3-hydroxyacyl-CoA dehydrogenase (3-oxooctanoyl-CoA), EC 1.1.1.35
   (S)-3-Hydroxyoctanoyl-CoA + NAD+ -> 3-Oxooctanoyl-CoA + H+ + NADH  (cytosol)
   Genes: WP_082179271.1

17. Acetyl-CoA carboxylase, EC 6.4.1.2
   Acetyl-CoA + ATP + Bicarbonate -> ADP + H+ + Malonyl-CoA + Phosphate  (cytosol)
   Genes: WP_004869582.1 and WP_004869585.1 and WP_004871129.1 and WP_004873158.1

18. Malonyl-CoA-ACP transacylase, EC 2.3.1.86
   Acyl carrier protein + Malonyl-CoA <-> CoA + Malonyl-[acyl-carrier protein]  (cytosol)
   Genes: WP_004871452.1 or (WP_004871452.1 and WP_004871455.1)

19. Fatty acid biosynthesis (n-C12:0)
   Acetoacetyl-ACP + 14 H+ + 4 Malonyl-[acyl-carrier protein] + 10 NADPH -> 4 Acyl carrier protein + 4 CO2 + Dodecanoyl-ACP (n-C12:0ACP) + 5 H2O + 10 NADP+  (cytosol)
   Genes: WP_004868730.1 and WP_004871114.1 and WP_004871454.1 and WP_004871456.1

20. Acetyl-CoA ACP transacylase, EC 2.3.1.86
   Acyl carrier protein + Acetyl-CoA <-> Acetyl-ACP + CoA  (cytosol)
   Genes: WP_004871450.1 or WP_004871456.1 or (WP_004871450.1 and WP_004871455.1)

21. Beta-ketoacyl-ACP synthase, EC 2.3.1.86
   Acetyl-ACP + H+ + Malonyl-[acyl-carrier protein] -> Acyl carrier protein + Acetoacetyl-ACP + CO2  (cytosol)
   Genes: WP_004871456.1

22. Fatty acid biosynthesis (n-C14:0)
   Acetoacetyl-ACP + 17 H+ + 5 Malonyl-[acyl-carrier protein] + 12 NADPH -> 5 Acyl carrier protein + 5 CO2 + 6 H2O + Myristoyl-ACP (n-C14:0ACP) + 12 NADP+  (cytosol)
   Genes: WP_004868730.1 and WP_004871114.1 and WP_004871454.1 and WP_004871456.1

23. Fatty acid biosynthesis (n-C16:0)
   Acetoacetyl-ACP + 20 H+ + 6 Malonyl-[acyl-carrier protein] + 14 NADPH -> 6 Acyl carrier protein + 6 CO2 + 7 H2O + 14 NADP+ + Palmitoyl-ACP (n-C16:0ACP)  (cytosol)
   Genes: WP_004868730.1 and WP_004871114.1 and WP_004871454.1 and WP_004871456.1

24. 3-hydroxy-myristoyl-ACP synthesis
   Dodecanoyl-ACP (n-C12:0ACP) + 2 H+ + Malonyl-[acyl-carrier protein] + NADPH -> (R)-3-Hydroxytetradecanoyl-[acyl-carrier protein] + Acyl carrier protein + CO2 + NADP+  (cytosol)
   Genes: WP_004871454.1 and WP_004871456.1

25. Beta-ketoacyl-ACP synthase (2), EC 2.3.1.180
   Acetyl-CoA + H+ + Malonyl-[acyl-carrier protein] -> Acetoacetyl-ACP + CO2 + CoA  (cytosol)
   Genes: WP_004871450.1 or WP_004871456.1

26. Malonyl-ACP decarboxylase, EC 4.1.1.87
   H+ + Malonyl-[acyl-carrier protein] -> Acetyl-ACP + CO2  (cytosol)
   Genes: WP_004871456.1

27. 3-hydroxyacyl-CoA dehydrogenase (acetoacetyl-CoA), EC 1.1.1.35
   Acetoacetyl-CoA + H+ + NADH <-> (S)-3-Hydroxybutanoyl-CoA + NAD+  (cytosol)

28. 3-hydroxyacyl-CoA dehydrogenase (acetoacetyl-CoA), EC 1.1.1.35
   (S)-3-Hydroxybutanoyl-CoA + NAD+ -> Acetoacetyl-CoA + H+ + NADH  (cytosol)
   Genes: WP_082179271.1

29. 3-hydroxyacyl-CoA dehydrogenase (3-oxohexanoyl-CoA), EC 1.1.1.35
   3-Oxohexanoyl-CoA + H+ + NADH <-> (S)-3-Hydroxyhexanoyl-CoA + NAD+  (cytosol)

30. 3-hydroxyacyl-CoA dehydrogenase (3-oxohexanoyl-CoA), EC 1.1.1.35
   (S)-3-Hydroxyhexanoyl-CoA + NAD+ -> 3-Oxohexanoyl-CoA + H+ + NADH  (cytosol)
   Genes: WP_082179271.1

31. 3-hydroxyacyl-CoA dehydrogenase (3-oxodecanoyl-CoA), EC 1.1.1.35
   3-Oxodecanoyl-CoA + H+ + NADH <-> (S)-3-Hydroxydecanoyl-CoA + NAD+  (cytosol)

32. 3-hydroxyacyl-CoA dehydrogenase (3-oxodecanoyl-CoA), EC 1.1.1.35
   (S)-3-Hydroxydecanoyl-CoA + NAD+ -> 3-Oxodecanoyl-CoA + H+ + NADH  (cytosol)
   Genes: WP_082179271.1

33. 3-hydroxyacyl-CoA dehydrogenase (3-oxododecanoyl-CoA), EC 1.1.1.35
   3-Oxododecanoyl-CoA + H+ + NADH <-> (S)-3-Hydroxydodecanoyl-CoA + NAD+  (cytosol)

34. 3-hydroxyacyl-CoA dehydrogenase (3-oxododecanoyl-CoA), EC 1.1.1.35
   (S)-3-Hydroxydodecanoyl-CoA + NAD+ -> 3-Oxododecanoyl-CoA + H+ + NADH  (cytosol)
   Genes: WP_082179271.1

Genes: WP_004869582.1, WP_004869585.1, WP_004871129.1, WP_004873158.1, WP_004871450.1, WP_004871456.1, WP_004871455.1, WP_004868730.1, WP_004871114.1, WP_004871454.1, WP_082179271.1, WP_004871452.1